EMBL GEMs Nioella sediminis JS7 11: Polyprenyl Metabolism
Organism: Nioella sediminis JS7 11
3 reactions and 2 genes.
The model file names no subsystems; reactions are grouped by the subsystem or pathway that their identifiers have in BiGG, VMH, KEGG or MetaCyc, so a group may be only a fragment of its pathway.

- Farnesyl diphosphate + 7 Isopentenyl diphosphate => 7 Diphosphate + All trans Decaprenyl diphosphate in the cytosol. Decaprenyl synthase (EC 2.5.1.91), encoded by WP_071689950.1.
- Isopentenyl diphosphate + All trans Decaprenyl diphosphate => Diphosphate + Undecaprenyl diphosphate in the cytosol. Undecaprenyl-diphosphate synthase, encoded by WP_071689950.1.
- 2-C-methyl-D-erythritol 2,4-cyclodiphosphate + H+ => 1-hydroxy-2-methyl-2-(E)-butenyl 4-diphosphate + H2O in the cytosol. 2C-methyl-D-erythritol 2,4 cyclodiphosphate dehydratase, encoded by WP_071689852.1.

Genes: WP_071689950.1, WP_071689852.1